# Pseudomonas fluorescens A506

Carbohydrate-active enzymes of this genome, by CAZy family (locus or protein name [GenBank protein]).
Taxonomy ID: 1037911
Lineage: cellular organisms; Bacteria; Pseudomonadati; Pseudomonadota; Gammaproteobacteria; Pseudomonadales; Pseudomonadaceae; Pseudomonas; Pseudomonas fluorescens group; Pseudomonas fluorescens
Glycoside Hydrolases (GH) in 36 proteins; GlycosylTransferases (GT) in 36 proteins; Polysaccharide Lyases (PL) in 2 proteins; Carbohydrate Esterases (CE) in 4 proteins; Auxiliary Activitys (AA) in 2 proteins; Carbohydrate-Binding Modules (CBM) in 8 proteins

GH3
  PflA506_1576 (NagZ) [AFJ56666.1]
  PflA506_1358 (BglX) [AFJ59298.1]
GH13
  PflA506_2815 (TreS) [AFJ57043.1]
  PflA506_4346 (TreC) [AFJ55291.1]
  PflA506_2935 [AFJ55220.1]
  PflA506_2851 (TreY) [AFJ54871.1]
  PflA506_2936 [AFJ55838.1]
GH15
  PflA506_1990 [AFJ59859.1]
GH17
  PflA506_1832 [AFJ58227.1]
GH17+GT2
  PflA506_1221 [AFJ55434.1]
GH18
  PflA506_3566 (ChiC) [AFJ58775.1]
GH19
  PflA506_1160 [AFJ57055.1]
GH23
  PflA506_4342 (MltF) [AFJ58204.1]
  PflA506_1563 [AFJ56462.1]
  PflA506_1737 [AFJ55858.1]
  PflA506_3903 [AFJ58368.1]
GH23+CBM50+CBM50
  PflA506_2449 [AFJ54869.1]
GH39
  PflA506_1976 (PslG) [AFJ59098.1]
GH50
  PflA506_1284 [AFJ58504.1]
GH68
  PflA506_2166 (LsC) [AFJ57279.1]
GH73
  PflA506_3758 (FlgJ) [AFJ55210.1]
GH77
  PflA506_2850 (MalQ) [AFJ58005.1]
GH102
  PflA506_5009 [AFJ57426.1]
GH103
  PflA506_4706 [AFJ55166.1]
  PflA506_4713 (MltB) [AFJ54866.1]
GH186
  PflA506_0358 (MdoG) [AFJ55749.1]
  PflA506_1182 (MdoD) [AFJ58010.1]
GHnc
  PflA506_2138 [AFJ58257.1]
  PflA506_2372 [AFJ58073.1]
  PflA506_p0052 [AGN33455.1]
  PflA506_4008 [AFJ56467.1]
  PflA506_4712 [AFJ58451.1]
GT1
  PflA506_2540 [AFJ57204.1]
GT2
  PflA506_0359 (MdoH) [AFJ54940.1]
  PflA506_0156 (PgaC) [AFJ57772.1]
  PflA506_0424 [AFJ57592.1]
  PflA506_2857 [AFJ54893.1]
  PflA506_1980 (PslC) [AFJ57116.1]
  PflA506_0969 [AFJ57822.1]
  PflA506_0467 [AFJ59334.1]
  PflA506_2683 (ArnC) [AFJ59396.1]
GT4
  PflA506_0455 (WaaG) [AFJ57235.1]
  PflA506_0466 [AFJ55737.1]
  PflA506_4456 [AFJ54899.1]
  PflA506_1974 (PslI) [AFJ54948.1]
  PflA506_4245 [AFJ55704.1]
  PflA506_1712 [AFJ56333.1]
  PflA506_1977 (PslF) [AFJ58538.1]
  PflA506_1975 (PslH) [AFJ59660.1]
GT5
  PflA506_2848 (GlgA) [AFJ59447.1]
GT9
  PflA506_0454 (RfaC) [AFJ58748.1]
  PflA506_0453 (RfaF) [AFJ57993.1]
GT19
  PflA506_1245 (LpxB) [AFJ57657.1]
GT28
  PflA506_0930 (MurG) [AFJ54823.1]
GT30
  PflA506_0476 (WaaA) [AFJ54979.1]
GT35
  PflA506_0336 (GlgP) [AFJ55848.1]
GT51
  PflA506_5074 (MtgA) [AFJ57310.1]
  PflA506_4516 (MrcB) [AFJ58664.1]
  PflA506_0398 (MrcA) [AFJ57231.1]
  PflA506_0609 (PbpC) [AFJ58762.1]
GT83
  PflA506_2686 (Arnt_1) [AFJ55687.1]
  PflA506_3380 (Arnt_2) [AFJ57062.1]
GT104
  PflA506_1761 [AFJ59796.1]
GT119
  PflA506_0929 (FtsW) [AFJ55562.1]
  PflA506_4714 (MrdB) [AFJ57142.1]
GT121
  PflA506_0468 [AFJ58932.1]
GTnc
  PflA506_2949 [AFJ56759.1]
PL5
  PflA506_0963 (AlgL) [AFJ56392.1]
PL7
  PflA506_4995 [AFJ55899.1]
CE4
  PflA506_3665 [AFJ56454.1]
CE4+GH153
  PflA506_0155 (PgaB) [AFJ56811.1]
CE9
  PflA506_4335 (NagA) [AFJ56573.1]
CE11
  PflA506_0936 (LpxC) [AFJ59151.1]
AA10
  PflA506_3567 [AFJ58994.1]
AA10+CBM73
  PflA506_4956 [AFJ58684.1]
CBM48+GH13
  PflA506_2853 (GlgX) [AFJ58722.1]
  PflA506_2934 (GlgB) [AFJ55593.1]
  PflA506_2849 (TreZ) [AFJ58897.1]
CBM50
  PflA506_0503 [AFJ57071.1]
  PflA506_0278 [AFJ57219.1]
  PflA506_1263 (NlpD) [AFJ58701.1]